PpGpp biosynthesis in Tenuibacillus multivorans

Class: Purine metabolism. Proteins placed by automatic annotation (unreviewed entries).

Sub-pathway: ppGpp from GTP
Step 1 of 2: GTP diphosphokinase (EC 2.7.6.5). Genes: SAMN05216498_1715 (A0A1G9ZJA7)
  GTP + ATP = guanosine 3'-diphosphate 5'-triphosphate + AMP [RHEA:22088]

Not placed at a step:
Other members. Genes: SAMN05216498_3165 (A0A1H0EIE5)
